Protein biosynthesis > organelle machinery > translation termination > ribosome recycling factor (RRF)
Acer truncatum, MapMan bin assignment (PLAZA 5.0)

Identifier: 17.7.5.3
Parent bin: Protein biosynthesis > organelle machinery > translation termination

Genes assigned to this bin (2):
- Atru.chr5.1447
- Atru.chr6.2518
